A KEGG organism pathway
Organism: Chelonoidis abingdonii (Abingdon island giant tortoise) (Eukaryotes > Animals > Reptiles > Testudines)
Genes are placed on KEGG's reference pathway by orthology. The organism may not use every step.

Reactions:
Sulfate <=> Adenylyl sulfate. ATP + Sulfate <=> Diphosphate + Adenylyl sulfate (R00529, EC 2.7.7.4). Catalysed by 3'-phosphoadenosine 5'-phosphosulfate synthase: PAPSS2 (116819001), PAPSS1 (116837667).
Adenylyl sulfate => 3'-Phosphoadenylyl sulfate. ATP + Adenylyl sulfate <=> ADP + 3'-Phosphoadenylyl sulfate (R00509, EC 2.7.1.25). Catalysed by 3'-phosphoadenosine 5'-phosphosulfate synthase: PAPSS2, PAPSS1.
3'-Phosphoadenylyl sulfate => Adenylyl sulfate. 3'-Phosphoadenylyl sulfate + H2O <=> Adenylyl sulfate + Orthophosphate (R00508, EC 3.1.3.7). Catalysed by 3'(2'), 5'-bisphosphate nucleotidase: BPNT1 (116837113); Golgi-resident PAP phosphatase: BPNT2 (116834642).
Sulfite => Sulfate. Sulfite + Oxygen + H2O <=> Sulfate + Hydrogen peroxide (R00533, EC 1.8.3.1). Catalysed by sulfite oxidase: SUOX (116827751).
Hydrogen sulfide => S-Sulfanylglutathione. Hydrogen sulfide + Glutathione + Quinone <=> S-Sulfanylglutathione + Hydroquinone (R11929, EC 1.8.5.8). Catalysed by eukaryotic sulfide quinone oxidoreductase: SQOR (116830917).
S-Sulfanylglutathione => Sulfite. S-Sulfanylglutathione + Oxygen + H2O <=> Glutathione + Sulfite (R08678, EC 1.13.11.18). Catalysed by sulfur dioxygenase: 116834939.
Methanethiol => Hydrogen sulfide. Methanethiol + Oxygen + H2O <=> Hydrogen sulfide + Formaldehyde + Hydrogen peroxide (R01851, EC 1.8.3.4). Catalysed by methanethiol oxidase: SELENBP1 (116817651).
Thiosulfate => Sulfite. Thiosulfate + Cyanide ion <=> Sulfite + Thiocyanate (R01931, EC 2.8.1.1). Catalysed by thiosulfate/3-mercaptopyruvate sulfurtransferase: MPST (116824123), TST (116824124).

Name of this pathway: Sulfur metabolism - Chelonoidis abingdonii (Abingdon island giant tortoise)
KEGG pathway cabi00920
Class: Metabolism > Energy metabolism
